Organism: Sphingobium fluviale. Proteins placed by automatic annotation (unreviewed entries).

Sub-pathway: D-glyceraldehyde 3-phosphate and glycerone phosphate from D-glucose
Step 2 of 4: glucose-6-phosphate isomerase (EC 5.3.1.9). Genes: pgi (EQG66_12395, A0A4Q1KHC9)
  alpha-D-glucose 6-phosphate = beta-D-fructose 6-phosphate [RHEA:11816]

Sub-pathway: D-glyceraldehyde 3-phosphate from glycerone phosphate
Step 1 of 1: triose-phosphate isomerase (EC 5.3.1.1). Genes: tpiA (EQG66_05600, A0A4Q1KJK0)
  D-glyceraldehyde 3-phosphate = dihydroxyacetone phosphate [RHEA:18585]

Sub-pathway: pyruvate from D-glyceraldehyde 3-phosphate
Step 2 of 5: phosphoglycerate kinase (EC 2.7.2.3). Genes: pgk (EQG66_13035, A0A4Q1KDS0)
  (2R)-3-phosphoglycerate + ATP = (2R)-3-phospho-glyceroyl phosphate + ADP [RHEA:14801]
Step 3 of 5: phosphoglycerate mutase (2,3-diphosphoglycerate-dependent) (EC 5.4.2.11); phosphoglycerate mutase (2,3-diphosphoglycerate-independent) (EC 5.4.2.12). Genes: gpmA (EQG66_13835, A0A4Q1KDA7)
  (2R)-2-phosphoglycerate = (2R)-3-phosphoglycerate [RHEA:15901]
Step 4 of 5: phosphopyruvate hydratase (EC 4.2.1.11). Genes: eno (EQG66_11250, A0A4Q1KGA1)
  (2R)-2-phosphoglycerate = phosphoenolpyruvate + H2O [RHEA:10164]
Step 5 of 5: pyruvate kinase (EC 2.7.1.40). Genes: pyk (EQG66_11745, A0A4V1N3A5)
  pyruvate + ATP = phosphoenolpyruvate + ADP + H(+) [RHEA:18157]

Not placed at a step:
Other members. Genes: EQG66_13040 (A0A4Q1KGX5)

Pathway: glycolysis (carbohydrate degradation) in Sphingobium fluviale.
